FAD biosynthesis in Streptococcus macacae NCTC 11558

Class: Cofactor biosynthesis. Proteins placed by automatic annotation (unreviewed entries).

Sub-pathway: FAD from FMN
Step 1 of 1: FAD synthase (EC 2.7.7.2); riboflavin kinase (EC 2.7.1.26). Genes: ribF (STRMA_0720, G5JVE6)
  FMN + ATP + H(+) = FAD + diphosphate [RHEA:17237]
  riboflavin + ATP = FMN + ADP + H(+) [RHEA:14357]
